AGORA2 Enterobacter cloacae ERR2221194: Vitamin B6 metabolism
Organism: Enterobacter cloacae ERR2221194
13 reactions and 11 genes.

reaction | equation | compartment | EC | gene rule | PMID
Erythrose 4-phosphate dehydrogenase | D-Erythrose 4-phosphate + H2O + NAD+ ⇌ 4-Phospho-D-erythronate + 2 H+ + NADH | cytosol | 1.2.1.72 | (ERR2221194.contigs.RAST.CDS.1933 or ERR2221194.contigs.RAST.CDS.2544) or ERR2221194.contigs.RAST.CDS.3908 | -
Erythronate 4-phosphate (4per) dehydrogenase | 4-Phospho-D-erythronate + NAD+ ⇌ H+ + NADH + 2-Oxo-3-hydroxy-4-phosphobutanoate | cytosol | 1.1.1.290 | ERR2221194.contigs.RAST.CDS.3615 | -
O-Phospho-4-hydroxy-L-threonine:2-oxoglutarate aminotransferase | L-glutamate + 2-Oxo-3-hydroxy-4-phosphobutanoate ⇌ 2-Oxoglutarate + O-Phospho-4-hydroxy-L-threonine | cytosol | 2.6.1.52 | ERR2221194.contigs.RAST.CDS.2499 | -
4-Hydroxy-L-threonine synthase | H2O + O-Phospho-4-hydroxy-L-threonine → 4-Hydroxy-L-threonine + phosphate | cytosol | 4.2.3.1 | ERR2221194.contigs.RAST.CDS.3152 | -
NAD-dependent threonine 4-phosphate dehydrogenase | NAD+ + O-Phospho-4-hydroxy-L-threonine ⇌ 2-Amino-3-oxo-4-phosphonooxybutyrate + H+ + NADH | cytosol | 1.1.1.262 | ERR2221194.contigs.RAST.CDS.3111 | -
pyridoxine 5-phosphate synthase | 3-Amino-2-oxopropyl phosphate + 1-deoxy-D-xylulose 5-phosphate → 2 H2O + H+ + Pyridoxine 5-phosphate + phosphate | cytosol | 2.6.99.2 | ERR2221194.contigs.RAST.CDS.3786 | -
Pyridoxine 5-Phosphate Oxidase | O2 + Pyridoxine 5-phosphate → Hydrogen peroxide + Pyridoxal 5-phosphate | cytosol | 1.4.3.5 | ERR2221194.contigs.RAST.CDS.939 | -
pyridoxine 5-phosphate oxidase (anaerboic | NAD+ + Pyridoxine 5-phosphate → H+ + NADH + Pyridoxal 5-phosphate | cytosol | 1.4.3.5 | - | -
Pyridoxine biosynthesis glutamine amidotransferase | Glyceraldehyde 3-phosphate + L-glutamine + D-ribulose 5-phosphate(2-) → L-glutamate + 3 H2O + H+ + phosphate + Pyridoxal 5-phosphate | cytosol | 2.4.2.- | - | -
Pyridoxamine Kinase | ATP + Pyridoxamine → ADP + H+ + Pyridoxamine 5-phosphate | cytosol | 2.7.1.35 | ERR2221194.contigs.RAST.CDS.3664 or ERR2221194.contigs.RAST.CDS.937 | -
Pyridoxamine 5-Phosphate Oxidase | H2O + O2 + Pyridoxamine 5-phosphate → Hydrogen peroxide + Ammonium + Pyridoxal 5-phosphate | cytosol | 1.4.3.5 | ERR2221194.contigs.RAST.CDS.939 | -
Pyridoxal Kinase | ATP + Pyridoxal → ADP + H+ + Pyridoxal 5-phosphate | cytosol | 2.7.1.35 | ERR2221194.contigs.RAST.CDS.937 or ERR2221194.contigs.RAST.CDS.3664 | -
Pyridoxine Kinase | ATP + Pyridoxine → ADP + H+ + Pyridoxine 5-phosphate | cytosol | 2.7.1.35 | ERR2221194.contigs.RAST.CDS.3664 or ERR2221194.contigs.RAST.CDS.937 | -

Genes: ERR2221194.contigs.RAST.CDS.3152, ERR2221194.contigs.RAST.CDS.1933, ERR2221194.contigs.RAST.CDS.2544, ERR2221194.contigs.RAST.CDS.3908, ERR2221194.contigs.RAST.CDS.2499, ERR2221194.contigs.RAST.CDS.939, ERR2221194.contigs.RAST.CDS.3786, ERR2221194.contigs.RAST.CDS.3615, ERR2221194.contigs.RAST.CDS.3111, ERR2221194.contigs.RAST.CDS.3664, ERR2221194.contigs.RAST.CDS.937